L-lysine degradation via saccharopine pathway in Fusarium tricinctum

Class: Amino-acid degradation. Proteins placed by automatic annotation (unreviewed entries).

Other members. Genes: BKA59DRAFT_520693 (A0A8K0S9G8), BKA59DRAFT_476555 (A0A8K0WCX8)
